Pathway: Caprolactam degradation - Moritella sp. 36
KEGG pathway moq00930
Organism: Moritella sp. 36 (Prokaryotes > Bacteria > other Gammaproteobacteria > Moritella)
Projected from a reference pathway through KEGG orthologs, so not all of it need apply to this organism.
Only part of this genome's gene assignments is listed here.
Class: Metabolism > Xenobiotics biodegradation and metabolism

Reactions:
5-Carboxy-2-pentenoyl-CoA => (3S)-3-Hydroxyadipyl-CoA. 5-Carboxy-2-pentenoyl-CoA + H2O <=> (3S)-3-Hydroxyadipyl-CoA (R06942, EC 4.2.1.17). Catalysed by 3-hydroxyacyl-CoA dehydrogenase / enoyl-CoA hydratase / 3-hydroxybutyryl-CoA epimerase / enoyl-CoA isomerase: fadB (HWV03_00110).
(3S)-3-Hydroxyadipyl-CoA => 3-Oxoadipyl-CoA. (3S)-3-Hydroxyadipyl-CoA + NAD+ <=> 3-Oxoadipyl-CoA + NADH + H+ (R06941, EC 1.1.1.35). Catalysed by 3-hydroxyacyl-CoA dehydrogenase / enoyl-CoA hydratase / 3-hydroxybutyryl-CoA epimerase / enoyl-CoA isomerase: fadB.
